L-phenylalanine degradation in Trichophyton violaceum

Class: Amino-acid degradation. Proteins placed by automatic annotation (unreviewed entries).

Sub-pathway: acetoacetate and fumarate from L-phenylalanine
Step 3 of 6: 4-hydroxyphenylpyruvate dioxygenase (EC 1.13.11.27). Genes: A7D00_4073 (A0A178FHV5), A7D00_1706 (A0A178FNL3)
  3-(4-hydroxyphenyl)pyruvate + O2 = homogentisate + CO2 [RHEA:16189]
Step 6 of 6: fumarylacetoacetase (EC 3.7.1.2). Genes: A7D00_1709 (A0A178FMG0)
  4-fumarylacetoacetate + H2O = acetoacetate + fumarate + H(+) [RHEA:10244]

Not placed at a step:
Other members. Genes: A7D00_1708 (A0A178FMG1)
